LOC104226667 targets
Nicotiana sylvestris, PlantRegMap

Genes with the motif in their promoter (239):
LOC104242830, rpoA, LOC104248932, LOC104239199, LOC104222824, LOC104219345, LOC104242747, LOC104248144, LOC104235254, LOC104211949, LOC104220260, LOC104222126, LOC104224464, LOC104215262, LOC104221746, LOC104234583, LOC104218944, LOC104222809, LOC104235020, LOC104216331, LOC104212401, LOC104212246, LOC104223141, LOC104237857, LOC104233370,
LOC104249318, LOC104223409, LOC104247897, LOC104220498, LOC104230227, LOC104222972, LOC104228296, LOC104233810, LOC104232168, LOC104245738, LOC104221714, LOC104230383, LOC104226339, LOC104217061, LOC104243789, LOC104212162, LOC104218311, LOC104240774, LOC104245888, LOC104235777, LOC104240614, LOC104225438, LOC104240411, LOC104238790, LOC104227473,
LOC104248750, LOC104222651, LOC104231344, LOC104212084, LOC104221713, LOC104247275, LOC104247813, LOC104219328, LOC104236780, LOC104219940, LOC104242495, LOC104241031, LOC104249622, LOC104218397, LOC104210451, LOC104232134, LOC104238853, LOC104247955, LOC104249557, LOC104219309, LOC104238167, LOC104228823, LOC104238611, LOC104229016, LOC104234183,
LOC104210653, LOC104224074, LOC104215552, LOC104226825, LOC104214347, LOC104248971, LOC104233446, LOC104248027, LOC104236709, TRNAN-GUU, LOC104241050, LOC104220587, LOC104239793, LOC104213179, LOC104249737, LOC104215937, LOC104229907, LOC104222716, LOC104233778, LOC104246305, LOC104232836, LOC104220435, LOC104227073, LOC104220380, LOC104233885,
LOC104211433, LOC104237641, LOC104241743, LOC104237557, LOC104246658, LOC104224050, LOC104217336, LOC104210438, LOC104218479, LOC104214261, LOC104218315, LOC104230851, LOC104213546, LOC104211138, LOC104212130, LOC104222296, LOC104235252, TRNAM-CAU, LOC104229424, LOC104241685, LOC104240059, LOC104233002, LOC104241863, LOC104226850, LOC104235798,
LOC104237529, LOC104237996, LOC104236800, LOC104245711, LOC104249074, LOC104244833, LOC104212086, LOC104247591, LOC104220582, LOC104225155, LOC104220695, LOC104235049, LOC104239086, LOC104230245, LOC104247442, LOC104231346, LOC104244065, LOC104240264, LOC104212537, LOC104231803, LOC104241932, LOC104210700, LOC104243803, LOC104230344, LOC104221598,
LOC104222383, LOC104247749, LOC104224217, LOC104214148, LOC104225450, LOC104215152, LOC104230436, LOC104231282, LOC104240282, LOC104238647, LOC104233183, LOC104219970, LOC104230986, LOC104234886, LOC104219731, LOC104242057, LOC104211530, LOC104213089, LOC104234473, LOC104218344, LOC104231179, LOC104226535, LOC104226477, LOC104229134, LOC104229451,
LOC104231682, LOC104224386, LOC104218526, LOC104246714, LOC104239555, LOC104221297, LOC104240519, LOC104216364, LOC104233012, LOC104210075, LOC104244063, LOC104230240, LOC104234753, LOC104227020, LOC104246328, LOC104242094, LOC104229581, LOC104226714, LOC104213118, LOC104220906, LOC104214005, LOC104221413, LOC104214315, LOC104215081, LOC104248252,
LOC104214759, LOC104212734, LOC104243098, LOC104246867, LOC104220072, LOC104248085, LOC104244749, LOC104214583, LOC104236009, LOC104212165, LOC104238756, LOC104249320, LOC104240428, LOC104228250, LOC104233029, LOC104222047, LOC104215359, LOC104250017, LOC104220970, LOC104237022, LOC104236121, LOC104231305, LOC104224289, LOC104211075, LOC104217564,
LOC104230984, LOC104224666, LOC104215154, LOC104246939, LOC104217697, LOC104229949, LOC104244948, LOC104215689, LOC104219568, LOC104220374, LOC104239481, LOC104231583, LOC104214564, LOC104218536
